Arginine biosynthesis - Flavobacterium oreochromis
KEGG pathway foe00220
Organism: Flavobacterium oreochromis (Prokaryotes > Bacteria > Bacteroidota > Flavobacterium)
The steps and any description are KEGG's general ones. This genome's genes are matched to them by orthology.
Class: Metabolism > Amino acid metabolism

Ornithine biosynthesis, glutamate => ornithine (module M00028, partly present)
1. L-Glutamate => N-Acetyl-L-glutamate. Reaction R00259. No gene is listed for this step.
2. N-Acetyl-L-glutamate => N-Acetyl-L-glutamate 5-phosphate. ATP + N-Acetyl-L-glutamate <=> ADP + N-Acetyl-L-glutamate 5-phosphate (R02649, EC 2.7.2.8). Catalysed by acetylglutamate kinase: argB (JJC03_05380).
3. N-Acetyl-L-glutamate 5-phosphate => N-Acetyl-L-glutamate 5-semialdehyde. N-Acetyl-L-glutamate 5-semialdehyde + Orthophosphate + NADP+ <=> N-Acetyl-L-glutamate 5-phosphate + NADPH + H+ (R03443, EC 1.2.1.38). Catalysed by N-acetyl-gamma-glutamyl-phosphate reductase: JJC03_05365.
4. N-Acetyl-L-glutamate 5-semialdehyde => N-Acetylornithine. Reaction R02283. No gene is listed for this step.
5. N-Acetylornithine => L-Ornithine. N-Acetylornithine + H2O <=> Acetate + L-Ornithine (R00669, EC 3.5.1.16). Catalysed by acetylornithine deacetylase: JJC03_05385.

Further reactions
  N-Acetyl-L-citrulline => L-Citrulline. N-Acetyl-L-citrulline + H2O <=> Acetate + L-Citrulline (R09107, EC 3.5.1.16). Catalysed by acetylornithine deacetylase: JJC03_05385.
  L-Citrulline + L-Aspartate => N-(L-Arginino)succinate. ATP + L-Citrulline + L-Aspartate <=> AMP + Diphosphate + N-(L-Arginino)succinate (R01954, EC 6.3.4.5). Catalysed by argininosuccinate synthase: JJC03_05360.
  L-Arginine => L-Ornithine + Urea. L-Arginine + H2O <=> L-Ornithine + Urea (R00551, EC 3.5.3.1). Catalysed by arginase: JJC03_00670.
  L-Glutamate <=> Ammonia. L-Glutamate + NADP+ + H2O <=> 2-Oxoglutarate + Ammonia + NADPH + H+ (R00248, EC 1.4.1.4). Catalysed by glutamate dehydrogenase (NADP+): gdhA (JJC03_06390).
  2-Oxoglutarate => L-Glutamate. L-Aspartate + 2-Oxoglutarate <=> Oxaloacetate + L-Glutamate (R00355, EC 2.6.1.1). Catalysed by aspartate aminotransferase: JJC03_07230, JJC03_15290.
